FAD biosynthesis in Sulfuriroseicoccus oceanibius

Class: Cofactor biosynthesis. Proteins placed by automatic annotation (unreviewed entries).

Sub-pathway: FAD from FMN
Step 1 of 1: FAD synthase (EC 2.7.7.2); riboflavin kinase (EC 2.7.1.26). Genes: G3M56_012790 (A0A6B3LCH8)
  FMN + ATP + H(+) = FAD + diphosphate [RHEA:17237]
  riboflavin + ATP = FMN + ADP + H(+) [RHEA:14357]
